Cell wall organisation > sporopollenin > biosynthesis > acyl-CoA synthetase (ACS5)
Chenopodium quinoa, MapMan bin assignment (MapMan store resource 546)

Identifier: 21.8.1.3
Parent bin: Cell wall organisation > sporopollenin > biosynthesis

Genes assigned to this bin (2):
- aur62005630-ra
- aur62028918-ra
